Lipoprotein biosynthesis (diacylglyceryl transfer) in Halomonas halmophila

Class: Protein modification. Proteins placed by automatic annotation (unreviewed entries).

Member: phosphatidylglycerol--prolipoprotein diacylglyceryl transferase (EC 2.5.1.145). Genes: lgt (HHA01_02670, A0A4Y4F0Y6)
  L-cysteinyl-[prolipoprotein] + a 1,2-diacyl-sn-glycero-3-phospho-(1'-sn-glycerol) = an S-1,2-diacyl-sn-glyceryl-L-cysteinyl-[prolipoprotein] + sn-glycerol 1-phosphate + H(+) [RHEA:56712]
